Organism: Arabidopsis thaliana
Source: MapMan bin assignment (MapMan store resource 532)

Genes assigned to this bin (1):
- HSK (homoserine kinase)

MapMan bin: Amino acid metabolism > aspartate group amino acid biosynthesis > aspartate-derived amino acids > homoserine kinase
Identifier: 4.2.2.5
Parent bin: Amino acid metabolism > aspartate group amino acid biosynthesis > aspartate-derived amino acids
